Organism: Mus musculus (translated from human by orthology)

Regulation collected from pathway and interaction resources:
- Binding partners, no direction known: Eif6 [HPRD, SPIKE; PMID 16169070]

Target: Wfs1
Identifier: P56695
Protein name: Wolframin